Pathway: Aminoacyl-tRNA biosynthesis - Carnobacterium maltaromaticum
KEGG pathway cml00970
Organism: Carnobacterium maltaromaticum (Prokaryotes > Bacteria > Bacilli > Carnobacterium)
Derived from the reference map by orthology, which does not show that the pathway is active here.
Class: Genetic Information Processing > Translation

Reactions
* L-Tyrosine => L-Tyrosyl-tRNA(Tyr). ATP + L-Tyrosine + tRNA(Tyr) <=> AMP + Diphosphate + L-Tyrosyl-tRNA(Tyr) (R02918, EC 6.1.1.1). Catalysed by tyrosyl-tRNA synthetase: tyrS (BN424_361).
* L-Alanine => L-Alanyl-tRNA. ATP + L-Alanine + tRNA(Ala) <=> AMP + Diphosphate + L-Alanyl-tRNA (R03038, EC 6.1.1.7). Catalysed by alanyl-tRNA synthetase: alaS (BN424_1336).
* L-Arginine => L-Arginyl-tRNA(Arg). ATP + L-Arginine + tRNA(Arg) <=> AMP + Diphosphate + L-Arginyl-tRNA(Arg) (R03646, EC 6.1.1.19). Catalysed by arginyl-tRNA synthetase: argS (BN424_1110).
* L-Asparagine => L-Asparaginyl-tRNA(Asn). ATP + L-Asparagine + tRNA(Asn) <=> AMP + Diphosphate + L-Asparaginyl-tRNA(Asn) (R03648, EC 6.1.1.22). Catalysed by asparaginyl-tRNA synthetase: asnS (BN424_1563).
* L-Asparaginyl-tRNA(Asn) => L-Aspartyl-tRNA(Asn). L-Asparaginyl-tRNA(Asn) + L-Glutamate + Orthophosphate + ADP <=> L-Aspartyl-tRNA(Asn) + L-Glutamine + ATP + H2O (R04212, EC 6.3.5.6). Catalysed by aspartyl-tRNA(Asn)/glutamyl-tRNA(Gln) amidotransferase subunit A: gatA (BN424_2669); aspartyl-tRNA(Asn)/glutamyl-tRNA(Gln) amidotransferase subunit B: gatB (BN424_2668); aspartyl-tRNA(Asn)/glutamyl-tRNA(Gln) amidotransferase subunit C: gatC (BN424_2670).
* L-Cysteine => L-Cysteinyl-tRNA(Cys). ATP + L-Cysteine + tRNA(Cys) <=> AMP + Diphosphate + L-Cysteinyl-tRNA(Cys) (R03650, EC 6.1.1.16). Catalysed by cysteinyl-tRNA synthetase: cysS (BN424_3484).
* L-Glutamate => L-Glutamyl-tRNA(Gln). ATP + L-Glutamate + tRNA(Gln) <=> AMP + Diphosphate + L-Glutamyl-tRNA(Gln) (R03651, EC 6.1.1.24). Catalysed by nondiscriminating glutamyl-tRNA synthetase: gltX (BN424_3486).
* Glutaminyl-tRNA => L-Glutamyl-tRNA(Gln). Glutaminyl-tRNA + L-Glutamate + Orthophosphate + ADP <=> L-Glutamyl-tRNA(Gln) + L-Glutamine + ATP + H2O (R03905, EC 6.3.5.7). Catalysed by aspartyl-tRNA(Asn)/glutamyl-tRNA(Gln) amidotransferase subunit A: gatA; aspartyl-tRNA(Asn)/glutamyl-tRNA(Gln) amidotransferase subunit B: gatB; aspartyl-tRNA(Asn)/glutamyl-tRNA(Gln) amidotransferase subunit C: gatC.
* Glycine => Glycyl-tRNA(Gly). ATP + Glycine + tRNA(Gly) <=> AMP + Diphosphate + Glycyl-tRNA(Gly) (R03654, EC 6.1.1.14). Catalysed by glycyl-tRNA synthetase alpha chain: glyQ (BN424_1759); glycyl-tRNA synthetase beta chain: glyS (BN424_1758).
* L-Histidine => L-Histidyl-tRNA(His). ATP + L-Histidine + tRNA(His) <=> AMP + Diphosphate + L-Histidyl-tRNA(His) (R03655, EC 6.1.1.21). Catalysed by histidyl-tRNA synthetase: hisS (BN424_1796).
* L-Isoleucine => L-Isoleucyl-tRNA(Ile). ATP + L-Isoleucine + tRNA(Ile) <=> AMP + Diphosphate + L-Isoleucyl-tRNA(Ile) (R03656, EC 6.1.1.5). Catalysed by isoleucyl-tRNA synthetase: ileS (BN424_1202).
* L-Leucine => L-Leucyl-tRNA. ATP + L-Leucine + tRNA(Leu) <=> AMP + Diphosphate + L-Leucyl-tRNA (R03657, EC 6.1.1.4). Catalysed by leucyl-tRNA synthetase: leuS (BN424_1076).
* L-Lysine => L-Lysyl-tRNA. ATP + L-Lysine + tRNA(Lys) <=> AMP + Diphosphate + L-Lysyl-tRNA (R03658, EC 6.1.1.6). Catalysed by lysyl-tRNA synthetase, class II: lysS (BN424_476).
* L-Methionine => L-Methionyl-tRNA. ATP + L-Methionine + tRNA(Met) <=> AMP + Diphosphate + L-Methionyl-tRNA (R03659, EC 6.1.1.10). Catalysed by methionyl-tRNA synthetase: metG (BN424_3212).
* L-Methionyl-tRNA + 10-Formyltetrahydrofolate <=> Tetrahydrofolate + N-Formylmethionyl-tRNA (R03940, EC 2.1.2.9). Catalysed by methionyl-tRNA formyltransferase: fmt (BN424_1458).
* L-Phenylalanine => L-Phenylalanyl-tRNA(Phe). ATP + L-Phenylalanine + tRNA(Phe) <=> AMP + Diphosphate + L-Phenylalanyl-tRNA(Phe) (R03660, EC 6.1.1.20). Catalysed by phenylalanyl-tRNA synthetase alpha chain: pheS (BN424_2262); phenylalanyl-tRNA synthetase beta chain: pheT (BN424_2261).
* L-Proline => L-Prolyl-tRNA(Pro). ATP + L-Proline + tRNA(Pro) <=> AMP + Diphosphate + L-Prolyl-tRNA(Pro) (R03661, EC 6.1.1.15). Catalysed by prolyl-tRNA synthetase: proS (BN424_1923).
* L-Serine => L-Seryl-tRNA(Ser). ATP + L-Serine + tRNA(Ser) <=> AMP + Diphosphate + L-Seryl-tRNA(Ser) (R03662, EC 6.1.1.11). Catalysed by seryl-tRNA synthetase: serS (BN424_215).
* L-Threonine => L-Threonyl-tRNA(Thr). ATP + L-Threonine + tRNA(Thr) <=> AMP + Diphosphate + L-Threonyl-tRNA(Thr) (R03663, EC 6.1.1.3). Catalysed by threonyl-tRNA synthetase: thrS (BN424_1148), thrS (BN424_694).
* L-Tryptophan => L-Tryptophanyl-tRNA(Trp). ATP + L-Tryptophan + tRNA(Trp) <=> AMP + Diphosphate + L-Tryptophanyl-tRNA(Trp) (R03664, EC 6.1.1.2). Catalysed by tryptophanyl-tRNA synthetase: trpS (BN424_2395).
* L-Valine => L-Valyl-tRNA(Val). ATP + L-Valine + tRNA(Val) <=> AMP + Diphosphate + L-Valyl-tRNA(Val) (R03665, EC 6.1.1.9). Catalysed by valyl-tRNA synthetase: valS (BN424_1287).
* L-Aspartate => L-Aspartyl-tRNA(Asp). tRNA(Asp) + L-Aspartate + ATP <=> L-Aspartyl-tRNA(Asp) + Diphosphate + AMP (R05577, EC 6.1.1.12). Catalysed by aspartyl-tRNA synthetase: aspS (BN424_1795).
* L-Glutamate => L-Glutamyl-tRNA(Glu). tRNA(Glu) + L-Glutamate + ATP <=> L-Glutamyl-tRNA(Glu) + Diphosphate + AMP (R05578, EC 6.1.1.24). Catalysed by nondiscriminating glutamyl-tRNA synthetase: gltX.
* L-Serine => L-Seryl-tRNA(Sec). ATP + L-Serine + tRNA(Sec) <=> AMP + Diphosphate + L-Seryl-tRNA(Sec) (R08218, EC 6.1.1.11). Catalysed by seryl-tRNA synthetase: serS.
* L-Seryl-tRNA(Sec) => L-Selenocysteinyl-tRNA(Sec). L-Seryl-tRNA(Sec) + Selenophosphoric acid <=> L-Selenocysteinyl-tRNA(Sec) + Orthophosphate (R08219, EC 2.9.1.1). Catalysed by L-seryl-tRNA(Ser) seleniumtransferase: selA (BN424_2998).

Other genes on the map
* BN424_1045: tRNA-Ala [K14218]
* BN424_1354: tRNA-Ala [K14218]
* BN424_3355: tRNA-Ala [K14218]
* BN424_600: tRNA-Ala [K14218]
* BN424_1043: tRNA-Arg [K14219]
* BN424_2033: tRNA-Arg [K14219]
* BN424_2588: tRNA-Arg [K14219]
* BN424_2700: tRNA-Arg [K14219]
* BN424_3342: tRNA-Arg [K14219]
* BN424_2529: tRNA-Asn [K14220]
* BN424_606: tRNA-Asn [K14220]
* BN424_1050: tRNA-Asp [K14221]
* BN424_2525: tRNA-Asp [K14221]
* BN424_2518: tRNA-Cys [K14222]
* BN424_2519: tRNA-Gln [K14223]
* BN424_617: tRNA-Gln [K14223]
* BN424_1055: tRNA-Glu [K14224]
* BN424_2527: tRNA-Glu [K14224]
* BN424_610: tRNA-Glu [K14224]
* BN424_1041: tRNA-Gly [K14225]
* BN424_1052: tRNA-Gly [K14225]
* BN424_3344: tRNA-Gly [K14225]
* BN424_2520: tRNA-His [K14226]
* BN424_2521: tRNA-His [K14226]
* BN424_1053: tRNA-Ile [K14227]
* BN424_3302: tRNA-Ile [K14227]
* BN424_3356: tRNA-Ile [K14227]
* BN424_1039: tRNA-Leu [K14228]
* BN424_1042: tRNA-Leu [K14228]
* BN424_2517: tRNA-Leu [K14228]
* BN424_3343: tRNA-Leu [K14228]
* BN424_3346: tRNA-Leu [K14228]
* BN424_638: tRNA-Leu [K14228]
* BN424_1038: tRNA-Lys [K14229]
* BN424_33: tRNA-Lys [K14229]
* BN424_3347: tRNA-Lys [K14229]
* BN424_619: tRNA-Lys [K14229]
* BN424_1046: tRNA-Met [K14230]
* BN424_1047: tRNA-Met [K14230]
* BN424_1049: tRNA-Met [K14230]
* BN424_3303: tRNA-Met [K14230]
* BN424_1051: tRNA-Phe [K14231]
* BN424_2524: tRNA-Phe [K14231]
* BN424_1044: tRNA-Pro [K14232]
* BN424_3341: tRNA-Pro [K14232]
* BN424_1048: tRNA-Pseudo [K14233]
* BN424_1054: tRNA-Ser [K14233]
* BN424_2528: tRNA-Ser [K14233]
* BN424_1040: tRNA-Thr [K14234]
* BN424_3345: tRNA-Thr [K14234]
* BN424_607: tRNA-Thr [K14234]
* BN424_2522: tRNA-Trp [K14235]
* BN424_2523: tRNA-Tyr [K14236]
* BN424_616: tRNA-Tyr [K14236]
* BN424_1037: tRNA-Val [K14237]
* BN424_2526: tRNA-Val [K14237]
* BN424_3348: tRNA-Val [K14237]
* BN424_3533: tRNA-Val [K14237]
